# Fatty acid biosynthesis - Gluconobacter japonicus
KEGG pathway gjo00061
Organism: Gluconobacter japonicus (Prokaryotes > Bacteria > Alphaproteobacteria > Gluconobacter)
Projected from a reference pathway through KEGG orthologs, so not all of it need apply to this organism.
Only part of this genome's gene assignments is listed here.
Class: Metabolism > Lipid metabolism

## Reactions
* Acetyl-[acyl-carrier protein] + Malonyl-[acyl-carrier protein] => Acetoacetyl-[acp]. Acetyl-[acyl-carrier protein] + Malonyl-[acyl-carrier protein] <=> Acetoacetyl-[acp] + CO2 + Acyl-carrier protein (R04355, EC 2.3.1.179). Catalysed by 3-oxoacyl-[acyl-carrier-protein] synthase II: fabF (ACQW08_07755).
* But-2-enoyl-[acyl-carrier protein] <=> Butyryl-[acp]. Butyryl-[acp] + NAD+ <=> But-2-enoyl-[acyl-carrier protein] + NADH + H+ (R04429, EC 1.3.1.9). Catalysed by enoyl-[acyl-carrier protein] reductase I: fabI (ACQW08_08040).
* But-2-enoyl-[acyl-carrier protein] <=> Butyryl-[acp]. Butyryl-[acp] + NADP+ <=> But-2-enoyl-[acyl-carrier protein] + NADPH + H+ (R04430, EC 1.3.1.10). Catalysed by enoyl-[acyl-carrier protein] reductase I: fabI.
* Butyryl-[acp] + Malonyl-[acyl-carrier protein] => 3-Oxohexanoyl-[acp]. Butyryl-[acp] + Malonyl-[acyl-carrier protein] <=> 3-Oxohexanoyl-[acp] + CO2 + Acyl-carrier protein (R04952, EC 2.3.1.179). Catalysed by 3-oxoacyl-[acyl-carrier-protein] synthase II: fabF.
* trans-Hex-2-enoyl-[acp] <=> Hexanoyl-[acp]. Hexanoyl-[acp] + NAD+ <=> trans-Hex-2-enoyl-[acp] + NADH + H+ (R04955, EC 1.3.1.9). Catalysed by enoyl-[acyl-carrier protein] reductase I: fabI.
* trans-Hex-2-enoyl-[acp] <=> Hexanoyl-[acp]. Hexanoyl-[acp] + NADP+ <=> trans-Hex-2-enoyl-[acp] + NADPH + H+ (R04956, EC 1.3.1.10). Catalysed by enoyl-[acyl-carrier protein] reductase I: fabI.
* Hexanoyl-[acp] + Malonyl-[acyl-carrier protein] => 3-Oxooctanoyl-[acp]. Hexanoyl-[acp] + Malonyl-[acyl-carrier protein] <=> 3-Oxooctanoyl-[acp] + CO2 + Acyl-carrier protein (R04957, EC 2.3.1.179). Catalysed by 3-oxoacyl-[acyl-carrier-protein] synthase II: fabF.
* trans-Oct-2-enoyl-[acp] <=> Octanoyl-[acp]. Octanoyl-[acp] + NAD+ <=> trans-Oct-2-enoyl-[acp] + NADH + H+ (R04958, EC 1.3.1.9). Catalysed by enoyl-[acyl-carrier protein] reductase I: fabI.
* trans-Oct-2-enoyl-[acp] <=> Octanoyl-[acp]. Octanoyl-[acp] + NADP+ <=> trans-Oct-2-enoyl-[acp] + NADPH + H+ (R04959, EC 1.3.1.10). Catalysed by enoyl-[acyl-carrier protein] reductase I: fabI.
* Octanoyl-[acp] + Malonyl-[acyl-carrier protein] => 3-Oxodecanoyl-[acp]. Octanoyl-[acp] + Malonyl-[acyl-carrier protein] <=> 3-Oxodecanoyl-[acp] + CO2 + Acyl-carrier protein (R04960, EC 2.3.1.179). Catalysed by 3-oxoacyl-[acyl-carrier-protein] synthase II: fabF.
* trans-Dec-2-enoyl-[acp] <=> Decanoyl-[acp]. Decanoyl-[acp] + NAD+ <=> trans-Dec-2-enoyl-[acp] + NADH + H+ (R04961, EC 1.3.1.9). Catalysed by enoyl-[acyl-carrier protein] reductase I: fabI.
* trans-Dec-2-enoyl-[acp] <=> Decanoyl-[acp]. Decanoyl-[acp] + NADP+ <=> trans-Dec-2-enoyl-[acp] + NADPH + H+ (R04962, EC 1.3.1.10). Catalysed by enoyl-[acyl-carrier protein] reductase I: fabI.
* Decanoyl-[acp] + Malonyl-[acyl-carrier protein] => 3-Oxododecanoyl-[acp]. Decanoyl-[acp] + Malonyl-[acyl-carrier protein] <=> 3-Oxododecanoyl-[acp] + CO2 + Acyl-carrier protein (R04963, EC 2.3.1.179). Catalysed by 3-oxoacyl-[acyl-carrier-protein] synthase II: fabF.
* trans-Dodec-2-enoyl-[acp] <=> Dodecanoyl-[acyl-carrier protein]. Dodecanoyl-[acyl-carrier protein] + NAD+ <=> trans-Dodec-2-enoyl-[acp] + NADH + H+ (R04724, EC 1.3.1.9). Catalysed by enoyl-[acyl-carrier protein] reductase I: fabI.
* trans-Dodec-2-enoyl-[acp] <=> Dodecanoyl-[acyl-carrier protein]. Dodecanoyl-[acyl-carrier protein] + NADP+ <=> trans-Dodec-2-enoyl-[acp] + NADPH + H+ (R04725, EC 1.3.1.10). Catalysed by enoyl-[acyl-carrier protein] reductase I: fabI.
* Dodecanoyl-[acyl-carrier protein] + Malonyl-[acyl-carrier protein] => 3-Oxotetradecanoyl-[acp]. Dodecanoyl-[acyl-carrier protein] + Malonyl-[acyl-carrier protein] <=> 3-Oxotetradecanoyl-[acp] + CO2 + Acyl-carrier protein (R04726, EC 2.3.1.179). Catalysed by 3-oxoacyl-[acyl-carrier-protein] synthase II: fabF.
* trans-Tetradec-2-enoyl-[acp] <=> Tetradecanoyl-[acp]. Tetradecanoyl-[acp] + NAD+ <=> trans-Tetradec-2-enoyl-[acp] + NADH + H+ (R04966, EC 1.3.1.9). Catalysed by enoyl-[acyl-carrier protein] reductase I: fabI.
* trans-Tetradec-2-enoyl-[acp] <=> Tetradecanoyl-[acp]. Tetradecanoyl-[acp] + NADP+ <=> trans-Tetradec-2-enoyl-[acp] + NADPH + H+ (R04967, EC 1.3.1.10). Catalysed by enoyl-[acyl-carrier protein] reductase I: fabI.
* Tetradecanoyl-[acp] + Malonyl-[acyl-carrier protein] => 3-Oxohexadecanoyl-[acp]. Tetradecanoyl-[acp] + Malonyl-[acyl-carrier protein] <=> 3-Oxohexadecanoyl-[acp] + CO2 + Acyl-carrier protein (R04968, EC 2.3.1.179). Catalysed by 3-oxoacyl-[acyl-carrier-protein] synthase II: fabF.
* trans-Hexadec-2-enoyl-[acp] <=> Hexadecanoyl-[acp]. Hexadecanoyl-[acp] + NAD+ <=> trans-Hexadec-2-enoyl-[acp] + NADH + H+ (R04969, EC 1.3.1.9). Catalysed by enoyl-[acyl-carrier protein] reductase I: fabI.
* trans-Hexadec-2-enoyl-[acp] <=> Hexadecanoyl-[acp]. Hexadecanoyl-[acp] + NADP+ <=> trans-Hexadec-2-enoyl-[acp] + NADPH + H+ (R04970, EC 1.3.1.10). Catalysed by enoyl-[acyl-carrier protein] reductase I: fabI.
* Acetyl-CoA <=> Malonyl-CoA. ATP + Acetyl-CoA + HCO3- <=> ADP + Orthophosphate + Malonyl-CoA (R00742, EC 6.4.1.2). Catalysed by acetyl-CoA carboxylase, biotin carboxylase subunit: accC (ACQW08_01530); acetyl-CoA carboxylase carboxyl transferase subunit beta: accD (ACQW08_11925).
* Acyl-[acyl-carrier protein] + Malonyl-[acyl-carrier protein] => 3-Oxoacyl-[acyl-carrier protein]. Acyl-[acyl-carrier protein] + Malonyl-[acyl-carrier protein] <=> 3-Oxoacyl-[acyl-carrier protein] + CO2 + Acyl-carrier protein (R02768, EC 2.3.1.179). Catalysed by 3-oxoacyl-[acyl-carrier-protein] synthase II: fabF.
* trans-2,3-Dehydroacyl-[acyl-carrier protein] <=> Acyl-[acyl-carrier protein]. Acyl-[acyl-carrier protein] + NAD+ <=> trans-2,3-Dehydroacyl-[acyl-carrier protein] + NADH + H+ (R01403, EC 1.3.1.9). Catalysed by enoyl-[acyl-carrier protein] reductase I: fabI.
* trans-2,3-Dehydroacyl-[acyl-carrier protein] <=> Acyl-[acyl-carrier protein]. Acyl-[acyl-carrier protein] + NADP+ <=> trans-2,3-Dehydroacyl-[acyl-carrier protein] + NADPH + H+ (R01404, EC 1.3.1.10). Catalysed by enoyl-[acyl-carrier protein] reductase I: fabI.
* Hexadecanoyl-[acp] + Malonyl-[acyl-carrier protein] => 3-Oxostearoyl-[acp]. Hexadecanoyl-[acp] + Malonyl-[acyl-carrier protein] <=> 3-Oxostearoyl-[acp] + Acyl-carrier protein + CO2 (R07762, EC 2.3.1.179). Catalysed by 3-oxoacyl-[acyl-carrier-protein] synthase II: fabF.
* (2E)-Octadecenoyl-[acp] <=> Octadecanoyl-[acyl-carrier protein]. (2E)-Octadecenoyl-[acp] + NADH + H+ <=> Octadecanoyl-[acyl-carrier protein] + NAD+ (R07765, EC 1.3.1.9). Catalysed by enoyl-[acyl-carrier protein] reductase I: fabI.
